Protein modification > phosphorylation > TKL protein kinase superfamily > LRR-VIII protein kinase families
Oropetium thomaeum, MapMan bin assignment (PLAZA 5.0)

Identifier: 18.4.1.8
Parent bin: Protein modification > phosphorylation > TKL protein kinase superfamily
Child terms with annotated genes: Protein modification > phosphorylation > TKL protein kinase superfamily > LRR-VIII protein kinase families > protein kinase (LRR-VIII-1) (9); Protein modification > phosphorylation > TKL protein kinase superfamily > LRR-VIII protein kinase families > protein kinase (LRR-VIII-2) (5)

Protein modification > phosphorylation > TKL protein kinase superfamily > LRR-VIII protein kinase families > protein kinase (LRR-VIII-1) (9):
Ot_Chr2_g10715, Ot_Chr3_g18676, Ot_Chr3_g18688, Ot_Chr3_gn34336, Ot_Chr4_g01217, Ot_Chr5_g03350, Ot_Chr5_g26785, Ot_Chr5_gn36107, Ot_Chr6_g23766

Protein modification > phosphorylation > TKL protein kinase superfamily > LRR-VIII protein kinase families > protein kinase (LRR-VIII-2) (5):
Ot_Chr6_gn37051, Ot_Chr1_gn31250, Ot_Chr2_g05873, Ot_Chr6_gn37050, Ot_Chr9_gn39521
